Stilbenoid, diarylheptanoid and gingerol biosynthesis - Salvia miltiorrhiza (redroot sage)
KEGG pathway smil00945
Organism: Salvia miltiorrhiza (redroot sage) (Eukaryotes > Plants > Eudicots > Mint family)
The steps and any description are KEGG's general ones. This genome's genes are matched to them by orthology.
Only part of this genome's gene assignments is listed here.
Class: Metabolism > Biosynthesis of other secondary metabolites

Reactions
* p-Coumaroyl-CoA => 4-Coumaroylshikimate. p-Coumaroyl-CoA + Shikimate <=> CoA + 4-Coumaroylshikimate (R02416, EC 2.3.1.133). Catalysed by shikimate O-hydroxycinnamoyltransferase: 130986089, 130986784, 130987806, 130987807, 130987884, 130988054, 130988482, 130992999, 130997148, 130999674, 130999712, 130999721, 131003989, 131020451, 131026175.
* 5-O-Caffeoylshikimic acid => Caffeoyl-CoA. 5-O-Caffeoylshikimic acid + CoA <=> Caffeoyl-CoA + Shikimate (R07433, EC 2.3.1.133). Catalysed by shikimate O-hydroxycinnamoyltransferase: 130986089, 130986784, 130987806, 130987807, 130987884, 130988054, 130988482, 130992999, 130997148, 130999674, 130999712, 130999721, 131003989, 131020451, 131026175.
* Caffeoyl-CoA => Feruloyl-CoA. S-Adenosyl-L-methionine + Caffeoyl-CoA <=> S-Adenosyl-L-homocysteine + Feruloyl-CoA (R01942, EC 2.1.1.104). Catalysed by caffeoyl-CoA O-methyltransferase: 130988489, 130988495, 131014790.
* p-Coumaroyl-CoA => p-Coumaroyl quinic acid. p-Coumaroyl-CoA + Quinate <=> CoA + p-Coumaroyl quinic acid (R07432, EC 2.3.1.133). Catalysed by shikimate O-hydroxycinnamoyltransferase: 130986089, 130986784, 130987806, 130987807, 130987884, 130988054, 130988482, 130992999, 130997148, 130999674, 130999712, 130999721, 131003989, 131020451, 131026175.
* Chlorogenate => Caffeoyl-CoA. Caffeoyl-CoA + Quinate <=> CoA + Chlorogenate (R01945, EC 2.3.1.133). Catalysed by shikimate O-hydroxycinnamoyltransferase: 130986089, 130986784, 130987806, 130987807, 130987884, 130988054, 130988482, 130992999, 130997148, 130999674, 130999712, 130999721, 131003989, 131020451, 131026175.
